# Ubiquitin mediated proteolysis - Pongo pygmaeus (Bornean orangutan)
KEGG pathway ppyg04120
Organism: Pongo pygmaeus (Bornean orangutan) (Eukaryotes > Animals > Mammals > Primates)
The steps and any description are KEGG's general ones. This genome's genes are matched to them by orthology.
Class: Genetic Information Processing > Folding, sorting and degradation

Genes:
- CDC34 (129026086): (RefSeq) ubiquitin-conjugating enzyme E2 R1 [K02207; EC 2.3.2.23]
- UBE2R2 (129044681): (RefSeq) ubiquitin-conjugating enzyme E2 R2 isoform X1 [K02207; EC 2.3.2.23]
- 129008569: ubiquitin-large subunit ribosomal protein L40e [K02927]
- UBA52 (129021191): ubiquitin-large subunit ribosomal protein L40e [K02927]
- 129032914: ubiquitin-large subunit ribosomal protein L40e [K02927]
- 129043709: ubiquitin-large subunit ribosomal protein L40e [K02927]
- 129014136: ubiquitin-small subunit ribosomal protein S27Ae [K02977]
- RPS27A (129027827): ubiquitin-small subunit ribosomal protein S27Ae [K02977]
- 129042415: ubiquitin-small subunit ribosomal protein S27Ae [K02977]
- 129010232: S-phase kinase-associated protein 1 [K03094]
- SKP1 (129036889): S-phase kinase-associated protein 1 [K03094]
- 129041456: S-phase kinase-associated protein 1 [K03094]
- 129041457: S-phase kinase-associated protein 1 [K03094]
- TRAF6 (129007610): (RefSeq) TNF receptor-associated factor 6 [K03175; EC 2.3.2.27]
- UBA1 (129023995): (RefSeq) ubiquitin-like modifier-activating enzyme 1 isoform X1 [K03178; EC 6.2.1.45]
- CUL1 (129040907): cullin 1 [K03347]
- ANAPC1 (129030098): anaphase-promoting complex subunit 1 [K03348]
- ANAPC2 (129043728): anaphase-promoting complex subunit 2 [K03349]
- CDC27 (129017914): (RefSeq) cell division cycle protein 27 homolog isoform X1 [K03350]
- 129023399: LOW QUALITY PROTEIN: cell division cycle protein 27 homolog [K03350]
- ANAPC4 (129035020): anaphase-promoting complex subunit 4 [K03351]
- ANAPC5 (129010107): anaphase-promoting complex subunit 5 [K03352]
- CDC16 (129011838): (RefSeq) cell division cycle protein 16 homolog isoform X1 [K03353]
- ANAPC7 (129010100): anaphase-promoting complex subunit 7 [K03354]
- CDC23 (129037029): anaphase-promoting complex subunit 8 [K03355]
- ANAPC10 (129035814): anaphase-promoting complex subunit 10 [K03357]
- 129036583: anaphase-promoting complex subunit 10 [K03357]
- ANAPC11 (129018226): anaphase-promoting complex subunit 11 [K03358]
- CDC26 (129043832): anaphase-promoting complex subunit 12 [K03359]
- BTRC (129006459): F-box and WD-40 domain protein 1/11 [K03362]
- FBXW11 (129036950): F-box and WD-40 domain protein 1/11 [K03362]
- CDC20 (129038527): cell division cycle 20, cofactor of APC complex [K03363]
- FZR1 (129019468): cell division cycle 20-like protein 1, cofactor of APC complex [K03364]
- RBX1 (129023107): (RefSeq) E3 ubiquitin-protein ligase RBX1 isoform X1 [K03868; EC 2.3.2.32]
- CUL3 (129031058): (RefSeq) cullin-3 isoform X1 [K03869]
- CUL2 (129006045): cullin 2 [K03870]
- VHL (129033208): von Hippel-Lindau disease tumor supressor [K03871]
- 129006528: elongin-C-like [K03872]
- 129011625: elongin-C-like [K03872]
- 129019290: elongin-C-like [K03872]
- ELOC (129042672): (RefSeq) elongin-C isoform X1 [K03872]
- 129008347: elongin-B-like [K03873]
- ELOB (129016279): (RefSeq) elongin-B [K03873]
- 134740345: elongin-B-like [K03873]
- SKP2 (129036105): F-box and leucine-rich repeat protein 1 (S-phase kinase-associated protein 2) [K03875]
- MAP3K1 (129036502): (RefSeq) mitogen-activated protein kinase kinase kinase 1 [K04416; EC 2.7.11.25]
- SIAH1 (129014993): (RefSeq) E3 ubiquitin-protein ligase SIAH1 isoform X1 [K04506; EC 2.3.2.27]
- 129024830: E3 ubiquitin-protein ligase SIAH1-like [K04506; EC 2.3.2.27]
- UBE2L3 (129022843): (RefSeq) ubiquitin-conjugating enzyme E2 L3 [K04552; EC 2.3.2.23]
- UBE2L6 (129007426): (RefSeq) ubiquitin/ISG15-conjugating enzyme E2 L6 isoform X3 [K04553; EC 2.3.2.23]
- UBE2J2 (129010872): (RefSeq) ubiquitin-conjugating enzyme E2 J2 isoform X1 [K04554; EC 2.3.2.23]
- UBE2G2 (129022404): (RefSeq) ubiquitin-conjugating enzyme E2 G2 isoform X1 [K04555; EC 2.3.2.23]
- PRKN (129037998): (RefSeq) E3 ubiquitin-protein ligase parkin isoform X1 [K04556; EC 2.3.2.31]
- UBE2K (129035239): (RefSeq) ubiquitin-conjugating enzyme E2 K isoform X1 [K04649; EC 2.3.2.23]
- SMURF2 (129017435): (RefSeq) E3 ubiquitin-protein ligase SMURF2 isoform X1 [K04678; EC 2.3.2.26]
- SMURF1 (129041674): (RefSeq) E3 ubiquitin-protein ligase SMURF1 isoform X1 [K04678; EC 2.3.2.26]
- SOCS1 (129015519): suppressor of cytokine signaling 1 [K04694]
- SOCS3 (129016900): suppressor of cytokine signaling 3 [K04696]
- PIAS1 (129014126): E3 SUMO-protein ligase PIAS1 [K04706; EC 2.3.2.-]
- CBL (129007494): (RefSeq) E3 ubiquitin-protein ligase CBL isoform X1 [K04707; EC 2.3.2.27]
- XIAP (129024746): (RefSeq) E3 ubiquitin-protein ligase XIAP isoform X1 [K04725; EC 2.3.2.27]
- WWP2 (129015091): (RefSeq) NEDD4-like E3 ubiquitin-protein ligase WWP2 [K05630; EC 2.3.2.26]
- ITCH (129021404): (RefSeq) E3 ubiquitin-protein ligase Itchy homolog isoform X1 [K05632; EC 2.3.2.26]
- 129034226: LOW QUALITY PROTEIN: NEDD4-like E3 ubiquitin-protein ligase WWP1 [K05633; EC 2.3.2.26]
- WWP1 (129043163): (RefSeq) NEDD4-like E3 ubiquitin-protein ligase WWP1 isoform X1 [K05633; EC 2.3.2.26]
- MDM2 (129009950): (RefSeq) E3 ubiquitin-protein ligase Mdm2 isoform X1 [K06643; EC 2.3.2.27]
- UBE2C (129022103): (RefSeq) ubiquitin-conjugating enzyme E2 C isoform X1 [K06688; EC 2.3.2.23]
- 129021719: ubiquitin-conjugating enzyme E2 D3-like [K06689; EC 2.3.2.23]
- 129023817: putative ubiquitin-conjugating enzyme E2 D2-like protein [K06689; EC 2.3.2.23]
- UBE2D3 (129035279): (RefSeq) ubiquitin-conjugating enzyme E2 D3 isoform X1 [K06689; EC 2.3.2.23]
- UBE2D2 (129037062): (RefSeq) ubiquitin-conjugating enzyme E2 D2 [K06689; EC 2.3.2.23]
- UBE2D4 (129040246): (RefSeq) ubiquitin-conjugating enzyme E2 D4 isoform X2 [K06689; EC 2.3.2.23]
- UBE2D1 (129045233): (RefSeq) ubiquitin-conjugating enzyme E2 D1 [K06689; EC 2.3.2.23]
- RHOBTB1 (129006264): Rho-related BTB domain-containing protein 1/2 [K07868]
- RHOBTB2 (129042342): Rho-related BTB domain-containing protein 1/2 [K07868]
- MID1 (129023982): (RefSeq) E3 ubiquitin-protein ligase Midline-1 isoform X1 [K08285; EC 2.3.2.27]
- UBC (129009750): ubiquitin B/C [K08770]
- UBB (129016883): ubiquitin B/C [K08770]
- STUB1 (129016197): (RefSeq) E3 ubiquitin-protein ligase CHIP isoform X1 [K09561; EC 2.3.2.27]
- PML (129013825): E3 SUMO-protein ligase PML [K10054; EC 2.3.2.-]
- FBXO2 (129007821): (RefSeq) F-box only protein 2 isoform X1 [K10099]
- DDB2 (129008019): (RefSeq) DNA damage-binding protein 2 isoform X1 [K10140]
- COP1 (129030148): (RefSeq) E3 ubiquitin-protein ligase COP1 isoform X1 [K10143; EC 2.3.2.27]
- RCHY1 (129035425): (RefSeq) RING finger and CHY zinc finger domain-containing protein 1 isoform X1 [K10144; EC 2.3.2.27]
- FBXW7 (129034744): F-box and WD-40 domain protein 7 [K10260]
- FBXW8 (129010487): F-box and WD-40 domain protein 8 [K10264]
- KLHL13 (129025172): kelch-like protein 9/13 [K10447]
- KLHL9 (129044240): kelch-like protein 9/13 [K10447]
- KEAP1 (129020077): kelch-like protein 19 [K10456]
- ERCC8 (129036544): (RefSeq) DNA excision repair protein ERCC-8 isoform X1 [K10570]
- DET1 (129014362): de-etiolated-1 [K10571]
- UBE2A (129025457): (RefSeq) ubiquitin-conjugating enzyme E2 A isoform X1 [K10573; EC 2.3.2.23]
- UBE2B (129036894): (RefSeq) ubiquitin-conjugating enzyme E2 B [K10574; EC 2.3.2.23]
- UBE2G1 (129018103): (RefSeq) ubiquitin-conjugating enzyme E2 G1 [K10575; EC 2.3.2.23]
- UBE2H (129041729): (RefSeq) ubiquitin-conjugating enzyme E2 H isoform X1 [K10576; EC 2.3.2.23]
- 129042899: ubiquitin-conjugating enzyme E2 H-like [K10576; EC 2.3.2.23]
- UBE2I (129015449): SUMO-conjugating enzyme UBC9 [K10577]
- UBE2J1 (129038316): (RefSeq) ubiquitin-conjugating enzyme E2 J1 [K10578; EC 2.3.2.23]
- UBE2M (129019822): (RefSeq) NEDD8-conjugating enzyme Ubc12 [K10579; EC 2.3.2.34]
- UBE2N (129010740): (RefSeq) ubiquitin-conjugating enzyme E2 N [K10580; EC 2.3.2.23]
- 129024228: ubiquitin-conjugating enzyme E2 N-like [K10580; EC 2.3.2.23]
- 129034656: ubiquitin-conjugating enzyme E2 N-like [K10580; EC 2.3.2.23]
- UBE2O (129016663): (RefSeq) (E3-independent) E2 ubiquitin-conjugating enzyme isoform X1 [K10581; EC 2.3.2.24]
- UBE2Q2 (129013626): (RefSeq) ubiquitin-conjugating enzyme E2 Q2 isoform X1 [K10582; EC 2.3.2.23]
- UBE2Q1 (129018669): (RefSeq) ubiquitin-conjugating enzyme E2 Q1 [K10582; EC 2.3.2.23]
- UBE2QL1 (129037115): (RefSeq) ubiquitin-conjugating enzyme E2Q-like protein 1 isoform X1 [K10582; EC 2.3.2.23]
- UBE2S (129020060): (RefSeq) ubiquitin-conjugating enzyme E2 S [K10583; EC 2.3.2.23]
- UBE2U (129039604): (RefSeq) ubiquitin-conjugating enzyme E2 U isoform X1 [K10584; EC 2.3.2.23]
- UBE2Z (129018358): (RefSeq) ubiquitin-conjugating enzyme E2 Z isoform X1 [K10585; EC 2.3.2.23]
- BIRC6 (129030359): (RefSeq) baculoviral IAP repeat-containing protein 6 isoform X1 [K10586; EC 2.3.2.23]
- UBE3A (129013539): (RefSeq) ubiquitin-protein ligase E3A isoform X1 [K10587; EC 2.3.2.26]
- UBE3B (129010843): (RefSeq) ubiquitin-protein ligase E3B isoform X2 [K10588; EC 2.3.2.26]
- UBE3C (129040241): (RefSeq) ubiquitin-protein ligase E3C isoform X1 [K10589; EC 2.3.2.26]
- TRIP12 (129031397): (RefSeq) E3 ubiquitin-protein ligase TRIP12 isoform X1 [K10590; EC 2.3.2.26]
- NEDD4 (129014321): (RefSeq) E3 ubiquitin-protein ligase NEDD4 isoform X1 [K10591; EC 2.3.2.26]
- HUWE1 (129024987): (RefSeq) E3 ubiquitin-protein ligase HUWE1 isoform X3 [K10592; EC 2.3.2.26]
- UBR5 (129042398): (RefSeq) E3 ubiquitin-protein ligase UBR5 isoform X3 [K10593; EC 2.3.2.26]
- HERC1 (129013640): (RefSeq) probable E3 ubiquitin-protein ligase HERC1 isoform X9 [K10594; EC 2.3.2.26]
- HERC2 (129014670): (RefSeq) E3 ubiquitin-protein ligase HERC2 isoform X3 [K10595; EC 2.3.2.26]
- UBE4A (129007969): (RefSeq) ubiquitin conjugation factor E4 A isoform X2 [K10596; EC 2.3.2.27]
- UBE4B (129008183): (RefSeq) ubiquitin conjugation factor E4 B isoform X8 [K10597; EC 2.3.2.27]
- PPIL2 (129022834): (RefSeq) RING-type E3 ubiquitin-protein ligase PPIL2 [K10598; EC 5.2.1.8]
- PRPF19 (129007323): (RefSeq) pre-mRNA-processing factor 19 [K10599; EC 2.3.2.27]
- UBOX5 (129021357): (RefSeq) RING finger protein 37 isoform X1 [K10600; EC 2.3.2.27]
- SYVN1 (129007127): (RefSeq) E3 ubiquitin-protein ligase synoviolin isoform X1 [K10601; EC 2.3.2.27]
- NHLRC1 (129039486): (RefSeq) E3 ubiquitin-protein ligase NHLRC1 [K10602; EC 2.3.2.27]
- AIRE (129022690): autoimmune regulator [K10603]
- MGRN1 (129015339): (RefSeq) E3 ubiquitin-protein ligase MGRN1 isoform X1 [K10604; EC 2.3.2.27]
- BRCA1 (129017314): breast cancer type 1 susceptibility protein homolog isoform X1 [K10605; EC 2.3.2.27]
- FANCL (129024964): E3 ubiquitin-protein ligase FANCL isoform X1 [K10606; EC 2.3.2.27]
- TRIM32 (129043794): (RefSeq) E3 ubiquitin-protein ligase TRIM32 [K10607; EC 2.3.2.27]
- TRIM37 (129017389): (RefSeq) E3 ubiquitin-protein ligase TRIM37 isoform X2 [K10608; EC 2.3.2.27]
- CUL4A (129011817): (RefSeq) cullin-4A isoform X1 [K10609]
- CUL4B (129024346): (RefSeq) cullin-4B isoform X2 [K10609]
- DDB1 (129008925): (RefSeq) DNA damage-binding protein 1 [K10610]
- RNF7 (129032626): RING-box protein 2 [K10611]
- CUL5 (129007637): (RefSeq) LOW QUALITY PROTEIN: cullin-5 [K10612]
- CUL7 (129039551): cullin 7 [K10613]
- HERC3 (129035161): (RefSeq) probable E3 ubiquitin-protein ligase HERC3 isoform X1 [K10614; EC 2.3.2.26]
- HERC4 (129006721): (RefSeq) probable E3 ubiquitin-protein ligase HERC4 isoform X1 [K10615; EC 2.3.2.26]
- SAE1 (129019422): (RefSeq) SUMO-activating enzyme subunit 1 isoform X1 [K10684; EC 6.2.1.45]
- UBA2 (129019723): (RefSeq) SUMO-activating enzyme subunit 2 isoform X1 [K10685; EC 6.2.1.45]
- UBA3 (129033758): (RefSeq) NEDD8-activating enzyme E1 catalytic subunit isoform X1 [K10686; EC 6.2.1.64]
- UBE2F (129032183): (RefSeq) NEDD8-conjugating enzyme UBE2F isoform X1 [K10687; EC 2.3.2.34]
- UBE2W (129042363): (RefSeq) ubiquitin-conjugating enzyme E2 W isoform X4 [K10688; EC 2.3.2.23, 2.3.2.25]
- UBA7 (129033421): (RefSeq) ubiquitin-like modifier-activating enzyme 7 isoform X1 [K10698; EC 6.2.1.45]
- UBA6 (129035010): (RefSeq) ubiquitin-like modifier-activating enzyme 6 isoform X1 [K10699; EC 6.2.1.45]
- ANAPC13 (129032527): anaphase-promoting complex subunit 13 [K12456]
- NEDD4L (129018744): (RefSeq) E3 ubiquitin-protein ligase NEDD4-like isoform X14 [K13305; EC 2.3.2.26]
- BIRC3 (129007347): (RefSeq) baculoviral IAP repeat-containing protein 3 isoform X1 [K16060]
- BIRC2 (129007619): (RefSeq) baculoviral IAP repeat-containing protein 2 [K16060]
- BIRC7 (129021882): (RefSeq) baculoviral IAP repeat-containing protein 7 isoform X1 [K16061]
- PIAS2 (129018875): E3 SUMO-protein ligase PIAS2 [K16063; EC 2.3.2.-]
- PIAS3 (129015164): E3 SUMO-protein ligase PIAS3 [K16064; EC 2.3.2.-]
- PIAS4 (129019813): (RefSeq) E3 SUMO-protein ligase PIAS4 [K16065; EC 2.3.2.27]
- UBE2E3 (129031555): (RefSeq) ubiquitin-conjugating enzyme E2 E3 [K20217; EC 2.3.2.23]
- UBE2E2 (129032506): (RefSeq) ubiquitin-conjugating enzyme E2 E2 isoform X1 [K20217; EC 2.3.2.23]
- UBE2E1 (129034116): (RefSeq) ubiquitin-conjugating enzyme E2 E1 isoform X2 [K20217; EC 2.3.2.23]
- CBLB (129034285): (RefSeq) E3 ubiquitin-protein ligase CBL-B isoform X2 [K22517; EC 2.3.2.27]
- CBLC (129019958): (RefSeq) E3 ubiquitin-protein ligase CBL-C [K22518; EC 2.3.2.27]
- 129008182: anaphase-promoting complex subunit 15 [K25228]
- ANAPC16 (129045126): anaphase-promoting complex subunit 16 [K25229]
